Flp/Tad pili in Metabacillus sediminilitoris DSL-17

Genome GCF_009720625.1 (Bacilli); 1 of 12 orthologous groups present.

- TadD, Flp/Tad pilus assembly pilotin TadD, contains TPR repeats (COG5010): GMB29_RS23990 (WP_136352422.1, 483 aa)
Not found in this genome: CpaA (COG4960), CpaB (COG3745), CpaC (COG4964), CpaE (COG4963), CpaF (COG4962), Flp (COG3847), RcpB (COG6008), TadB (COG4965), TadC (COG2064), TadE (COG4961), TadF (COG6007)
